Organism: Penelope pileata. Proteins placed by automatic annotation (unreviewed entries).

Sub-pathway: FAD from FMN
Step 1 of 1: FAD synthase (EC 2.7.7.2). Genes: Flad1 (PENPIL_R02882, A0A851P1K8)
  FMN + ATP + H(+) = FAD + diphosphate [RHEA:17237]

Pathway: FAD biosynthesis (cofactor biosynthesis) in Penelope pileata.
